Organism: Homo sapiens
Evidence: text mining, prediction, high-throughput screens or automatic expansion of pathway diagrams; not curated as such by hand

Text-mined or predicted regulation:
1. HNF4A (Hepatocyte nuclear factor 4-alpha) induces transcription of [this gene product] [ExTRI; PMID 11916906]
2. THRA (Thyroid hormone receptor alpha) induces transcription of [this gene product] [ExTRI; PMID 11916906]
3. Transcription factors without a cited paper, each regulates transcription of [this gene product]: CEBPA, E2F4, EGR1, ETS1, FOS, FOXA1, FOXP1, GATA3, MITF [PAZAR, DoRothEA confidence D]; CTCF [ARACNe-GTEx, PAZAR, DoRothEA confidence D]; SRF [ENCODE-proximal]

Target: ZNHIT3
Identifier: Q15649
Protein name: Zinc finger HIT domain-containing protein 3